Organism: Pseudozobellia thermophila. Proteins placed by automatic annotation (unreviewed entries).

Other members. Genes: lspA (SAMN04488513_101187, A0A1M6AUC9), lspA (SAMN04488513_102292, A0A1M6F4D9)

Pathway: lipoprotein biosynthesis (signal peptide cleavage) (protein modification) in Pseudozobellia thermophila.
